Pathway: Leishmaniasis - Dasypus novemcinctus (nine-banded armadillo)
KEGG pathway dnm05140
Organism: Dasypus novemcinctus (nine-banded armadillo) (Eukaryotes > Animals > Mammals > other Eutheria)
Derived from the reference map by orthology, which does not show that the pathway is active here.
Class: Human Diseases > Infectious disease: parasitic

Interactions and regulation (reference wiring, genes placed by orthology):
* Key: -> activation, -| inhibition, => induced expression, =| repressed expression, --- binding, -+- dissociation, ..> indirect effect, -/- lost interaction, ... state change.
* TLR4/TLR2 -> MYD88
* TLR4/TLR2 -> NOS2 (indirect effect)
* MYD88 -> IRAK1/IRAK4
* IRAK1/IRAK4 -> TRAF6
* TRAF6 -> the complex of TAB1/TAB2 + MAP3K7
* the complex of TAB1/TAB2 + MAP3K7 -> NFKBIB/NFKBIA (phosphorylation, indirect effect)
* NFKBIB/NFKBIA -+- NFKB1/RELA
* NFKB1/RELA => IL1A; IL1B; IL12A/IL12B; TNF
* NOS2 -> Nitric oxide
* IL4 -| NOS2 (indirect effect)
* IL10 -| NOS2 (indirect effect)
* C3/101411049 [C3] --- 101430310 [CR1]
* 101430310 [CR1] -> PTGS2 (indirect effect)
* PTGS2 -> Prostaglandin E2
* C3/101411049 [C3] --- ITGAM/ITGB2
* ITGAM/ITGB2 -> PTGS2 (indirect effect)
* TGFB1/TGFB2/TGFB3 -| NOS2 (indirect effect)
* 101423469 [IGH] --- FCGR1A/101413806 [FCGR3]
* FCGR1A/101413806 [FCGR3] -> MAPK12 group (MAPK12, MAPK11, MAPK14, MAPK13); PTGS2 (indirect effect)
* MAPK12 group => NOS2; IL12A/IL12B
* EEF1A2/EEF1A1 -> PTPN6
* PTPN6 -| MAPK1/MAPK3; JAK1/JAK2 (dephosphorylation)
* MAPK1/MAPK3 -> ELK1; JUN (phosphorylation)
* ELK1 => FOS
* JAK1/JAK2 -> STAT1 (phosphorylation)
* STAT1 => NOS2; IL12A/IL12B; 101415145 [MHC2] group (101415145 [MHC2], 101415573 [MHC2], 101417015 [MHC2], 101417743 [MHC2], 101421271 [MHC2], 101421706 [MHC2], 101433781 [MHC2], 101435501 [MHC2], 101435917 [MHC2], 101436345 [MHC2], 101437028 [MHC2], 101437751 [MHC2], 101438478 [MHC2], 101440773 [MHC2], 101443412 [MHC2])
* N-Acylsphingosine -| PRKCB
* N-Acylsphingosine -| MAPK1/MAPK3 (indirect effect)
* PRKCB -> the complex of NCF2 + NCF4 + NCF1
* PRKCB -> MAPK1/MAPK3 (phosphorylation)
* the complex of NCF2 + NCF4 + NCF1 -+- CYBB
* IFNG --- the complex of IFNGR1 + IFNGR2
* the complex of IFNGR1 + IFNGR2 --- JAK1/JAK2
* the complex of IFNGR1 + IFNGR2 => MARCKSL1 (indirect effect)

Genes:
* NFKB1 (101437556): LOW QUALITY PROTEIN: nuclear factor NF-kappa-B p105 subunit [K02580]
* NFKBIB (101425701): NF-kappa-B inhibitor beta [K02581]
* TNF (101420445): tumor necrosis factor [K03156]
* TRAF6 (101438500): TNF receptor-associated factor 6 [K03175; EC 2.3.2.27]
* EEF1A2 (101415102): elongation factor 1-alpha 2 [K03231]
* EEF1A1 (101427577): elongation factor 1-alpha 1 [K03231]
* 101411049: complement C3-like [K03990]
* C3 (101421283): LOW QUALITY PROTEIN: complement C3-like [K03990]
* 101430310: complement receptor type 1 [K04011]
* MAPK1 (101430570): mitogen-activated protein kinase 1 [K04371; EC 2.7.11.24]
* MAPK3 (101435742): mitogen-activated protein kinase 3 [K04371; EC 2.7.11.24]
* ELK1 (101420045): ETS domain-containing protein Elk-1 [K04375]
* FOS (101431782): proto-oncogene c-Fos [K04379]
* IL1A (101441434): interleukin-1 alpha isoform X1 [K04383]
* TAB1 (101412966): TGF-beta-activated kinase 1 and MAP3K7-binding protein 1 isoform X1 [K04403]
* TAB2 (101447376): TGF-beta-activated kinase 1 and MAP3K7-binding protein 2 isoform X1 [K04404]
* MAP3K7 (101416090): mitogen-activated protein kinase kinase kinase 7 isoform X1 [K04427; EC 2.7.11.25]
* MAPK12 (101415496): mitogen-activated protein kinase 12 isoform X2 [K04441; EC 2.7.11.24]
* MAPK11 (101416217): mitogen-activated protein kinase 11 isoform X1 [K04441; EC 2.7.11.24]
* MAPK14 (101425795): mitogen-activated protein kinase 14 isoform X1 [K04441; EC 2.7.11.24]
* MAPK13 (101426841): mitogen-activated protein kinase 13 isoform X2 [K04441; EC 2.7.11.24]
* JAK2 (101416389): tyrosine-protein kinase JAK2 [K04447; EC 2.7.10.2]
* JUN (101412001): transcription factor AP-1 [K04448]
* IL1B (101445167): interleukin-1 beta [K04519]
* IFNG (101422877): interferon gamma [K04687]
* MYD88 (101431630): LOW QUALITY PROTEIN: myeloid differentiation primary response protein MyD88 [K04729]
* IRAK1 (101419116): interleukin-1 receptor-associated kinase 1 [K04730; EC 2.7.11.1]
* IRAK4 (101411653): interleukin-1 receptor-associated kinase 4 isoform X1 [K04733; EC 2.7.11.1]
* NFKBIA (101412730): LOW QUALITY PROTEIN: NF-kappa-B inhibitor alpha [K04734]
* RELA (101417885): transcription factor p65 [K04735]
* IFNGR1 (101416634): interferon gamma receptor 1 [K05132]
* IFNGR2 (101425494): interferon gamma receptor 2 [K05133]
* IL12A (101425226): LOW QUALITY PROTEIN: interleukin-12 subunit alpha [K05406]
* IL12B (101432053): interleukin-12 subunit beta [K05425]
* IL4 (101420628): interleukin-4 [K05430]
* IL10 (101417379): interleukin-10 precursor [K05443]
* PTPN6 (101435353): tyrosine-protein phosphatase non-receptor type 6 [K05697; EC 3.1.3.48]
* ITGB1 (101428656): integrin beta-1 [K05719]
* ITGAM (101432429): integrin alpha-M [K06461]
* 101413806: uncharacterized protein LOC101413806 isoform X2 [K06463]
* ITGB2 (101436037): LOW QUALITY PROTEIN: integrin beta-2 [K06464]
* ITGA4 (101425815): integrin alpha-4 [K06483]
* FCGR1A (101427594): high affinity immunoglobulin gamma Fc receptor I-like [K06498]
* 101415145: MHC class II antigen [K06752]
* 101415573: MHC class II antigen [K06752]
* 101417015: MHC class II antigen [K06752]
* 101417743: MHC class II antigen [K06752]
* 101421271: MHC class II antigen [K06752]
* 101421706: MHC class II antigen [K06752]
* 101433781: MHC class II antigen [K06752]
* 101435501: MHC class II antigen [K06752]
* 101435917: MHC class II antigen [K06752]
* 101436345: MHC class II antigen [K06752]
* 101437028: MHC class II antigen [K06752]
* 101437751: MHC class II antigen [K06752]
* 101438478: MHC class II antigen [K06752]
* 101440773: MHC class II antigen [K06752]
* 101443412: MHC class II antigen [K06752]
* 101423469: putative V-set and immunoglobulin domain-containing-like protein IGHV4OR15-8 [K06856]
* NCF2 (101439361): neutrophil cytosol factor 2 [K08010]
* NCF1 (101422303): neutrophil cytosol factor 1-like [K08011]
* NCF4 (101422829): neutrophil cytosol factor 4 [K08012]
* TLR2 (101421345): toll-like receptor 2 [K10159]
* TLR4 (101436464): toll-like receptor 4 [K10160]
* JAK1 (101432776): LOW QUALITY PROTEIN: tyrosine-protein kinase JAK1 [K11217; EC 2.7.10.2]
* STAT1 (101436399): signal transducer and activator of transcription 1-alpha/beta [K11220]
* PTGS2 (101438934): prostaglandin G/H synthase 2 [K11987; EC 1.14.99.1]
* NOS2 (101440596): LOW QUALITY PROTEIN: nitric oxide synthase, inducible [K13241; EC 1.14.13.39]
* TGFB1 (101437737): transforming growth factor beta-1 [K13375]
* TGFB2 (101444912): transforming growth factor beta-2 isoform X1 [K13376]
* TGFB3 (101434549): transforming growth factor beta-3 [K13377]
* MARCKSL1 (105747372): MARCKS-related protein [K13536]
* PRKCB (101421680): protein kinase C beta type isoform X1 [K19662; EC 2.7.11.13]
* CYBB (101435396): cytochrome b-245 heavy chain isoform X3 [K21421; EC 1.-.-.-]
